A KEGG organism pathway
Organism: Marinomonas arctica (Prokaryotes > Bacteria > other Gammaproteobacteria > Marinomonas)
The steps and any description are KEGG's general ones. This genome's genes are matched to them by orthology.

## Reaction sequence 1 (genes listed for only part of it)
1) GTP => 2,5-Diamino-6-(5-phospho-D-ribosylamino)pyrimidin-4(3H)-one. GTP + 4 H2O <=> Formate + 2,5-Diamino-6-(5-phospho-D-ribosylamino)pyrimidin-4(3H)-one + 2 Orthophosphate (R00425, EC 3.5.4.25). Catalysed by GTP cyclohydrolase II: ribA (IBG28_09465).
2) 2,5-Diamino-6-(5-phospho-D-ribosylamino)pyrimidin-4(3H)-one => 5-Amino-6-(5'-phosphoribosylamino)uracil. 2,5-Diamino-6-(5-phospho-D-ribosylamino)pyrimidin-4(3H)-one + H2O <=> 5-Amino-6-(5'-phosphoribosylamino)uracil + Ammonia (R03459, EC 3.5.4.26). Catalysed by diaminohydroxyphosphoribosylaminopyrimidine deaminase / 5-amino-6-(5-phosphoribosylamino)uracil reductase: ribD (IBG28_18985).
3) 5-Amino-6-(5'-phosphoribosylamino)uracil => 5-Amino-6-(5'-phospho-D-ribitylamino)uracil. 5-Amino-6-(5'-phospho-D-ribitylamino)uracil + NADP+ <=> 5-Amino-6-(5'-phosphoribosylamino)uracil + NADPH + H+ (R03458, EC 1.1.1.193). Catalysed by diaminohydroxyphosphoribosylaminopyrimidine deaminase / 5-amino-6-(5-phosphoribosylamino)uracil reductase: ribD.
4) 5-Amino-6-(5'-phospho-D-ribitylamino)uracil => 5-Amino-6-(1-D-ribitylamino)uracil. 5-Amino-6-(5'-phospho-D-ribitylamino)uracil + H2O <=> 5-Amino-6-(1-D-ribitylamino)uracil + Orthophosphate (R07280, EC 3.1.3.104). Catalysed by FMN hydrolase / 5-amino-6-(5-phospho-D-ribitylamino)uracil phosphatase: IBG28_04110.
5) New starting compound: D-Ribulose 5-phosphate => L-3,4-Dihydroxybutan-2-one 4-phosphate. Reaction R07281. No gene is listed for this step.
6) 5-Amino-6-(1-D-ribitylamino)uracil + L-3,4-Dihydroxybutan-2-one 4-phosphate => 6,7-Dimethyl-8-(D-ribityl)lumazine. 5-Amino-6-(1-D-ribitylamino)uracil + L-3,4-Dihydroxybutan-2-one 4-phosphate <=> 6,7-Dimethyl-8-(D-ribityl)lumazine + 2 H2O + Orthophosphate (R04457, EC 2.5.1.78). Catalysed by 6,7-dimethyl-8-ribityllumazine synthase: IBG28_05660.
7) 6,7-Dimethyl-8-(D-ribityl)lumazine => Riboflavin. 2 6,7-Dimethyl-8-(D-ribityl)lumazine <=> Riboflavin + 5-Amino-6-(1-D-ribitylamino)uracil (R00066, EC 2.5.1.9). Catalysed by riboflavin synthase: IBG28_05010.
8) Riboflavin => FMN. ATP + Riboflavin <=> ADP + FMN (R00549, EC 2.7.1.26). Catalysed by riboflavin kinase / FMN adenylyltransferase: ribF (IBG28_19785).
9) FMN => FAD. ATP + FMN <=> Diphosphate + FAD (R00161, EC 2.7.7.2). Catalysed by riboflavin kinase / FMN adenylyltransferase: ribF.

## Further reactions
- FMN => Riboflavin. FMN + H2O <=> Riboflavin + Orthophosphate (R00548, EC 3.1.3.102, 3.1.3.2). Catalysed by acid phosphatase (class B): aphA (IBG28_03590); FMN hydrolase / 5-amino-6-(5-phospho-D-ribitylamino)uracil phosphatase: IBG28_04110.
- Reduced FMN => Dimethylbenzimidazole. Reduced FMN + Oxygen <=> Dimethylbenzimidazole + D-Erythrose 4-phosphate + H2O (R09083, EC 1.13.11.79). Catalysed by 5,6-dimethylbenzimidazole synthase: bluB (IBG28_05965).
- Dimethylallyl diphosphate => Dimethylallyl phosphate. Dimethylallyl diphosphate + H2O <=> Dimethylallyl phosphate + Orthophosphate (R12896, EC 3.6.1.-). Catalysed by ADP-ribose diphosphatase: IBG28_15600.

## Other genes on the map
- IBG28_12755: HAD family phosphatase

Name of this pathway: Riboflavin metabolism - Marinomonas arctica
KEGG pathway mard00740
Class: Metabolism > Metabolism of cofactors and vitamins
